# Xanthomonas citri pv. fuscans WHRI 10261

Carbohydrate-active enzymes of this genome, by CAZy family (locus or protein name [GenBank protein]).
Taxonomy ID: 366649
Lineage: cellular organisms; Bacteria; Pseudomonadati; Pseudomonadota; Gammaproteobacteria; Lysobacterales; Lysobacteraceae; Xanthomonas; Xanthomonas citri group; Xanthomonas citri
Glycoside Hydrolases (GH) in 96 proteins; GlycosylTransferases (GT) in 50 proteins; Polysaccharide Lyases (PL) in 4 proteins; Carbohydrate Esterases (CE) in 7 proteins; Carbohydrate-Binding Modules (CBM) in 14 proteins

GH2
  ABQY16_006925 (GalA) [XFD37742.1]
  ABQY16_021050 (GalB) [XFD36452.1]
  ABQY16_003620 (GalA) [XFD37175.1]
  ABQY16_016490 [XFD35649.1]
  ABQY16_015420 [XFD35471.1]
GH3
  ABQY16_007080 (NagZ) [XFD37772.1]
  ABQY16_020965 [XFD36438.1]
  ABQY16_007680 [XFD38543.1]
  ABQY16_015425 [XFD35472.1]
  ABQY16_013145 [XFD35069.1]
  ABQY16_019230 [XFD36142.1]
GH4
  ABQY16_015455 [XFD35474.1]
GH5
  ABQY16_013130 [XFD35066.1]
  ABQY16_000150 [XFD36574.1]
  ABQY16_000145 [XFD36573.1]
  ABQY16_001615 [XFD36825.1]
  ABQY16_000160 [XFD36575.1]
GH5+CBM2
  ABQY16_003165 [XFD37088.1]
GH8
  ABQY16_017475 (BcsZ) [XFD35823.1]
GH9
  ABQY16_009715 [XFD38231.1]
GH10
  ABQY16_021045 [XFD36451.1]
  ABQY16_021075 [XFD36454.1]
GH12
  ABQY16_017435 [XFD35816.1]
GH13
  ABQY16_002040 (TreY) [XFD36898.1]
  ABQY16_000465 (TreS) [XFD36627.1]
  ABQY16_000470 [XFD36628.1]
  ABQY16_004075 [XFD37251.1]
  ABQY16_017355 [XFD35802.1]
  ABQY16_009280 [XFD38157.1]
GH15
  ABQY16_016090 [XFD35581.1]
  ABQY16_020160 [XFD36305.1]
  ABQY16_005950 [XFD37572.1]
GH16
  ABQY16_006550 [XFD37678.1]
  ABQY16_006805 [XFD37722.1]
GH18
  ABQY16_015410 [XFD35469.1]
GH19
  ABQY16_013240 (fragment) [XFD35083.1]
GH20
  ABQY16_015415 [XFD35470.1]
GH23
  ABQY16_010110 [XFD38299.1]
  ABQY16_017690 [XFD35862.1]
  ABQY16_021745 [XFD38754.1]
GH23+CBM50
  ABQY16_013670 [XFD35158.1]
  ABQY16_005445 [XFD37485.1]
GH28
  ABQY16_003390 [XFD37131.1]
  ABQY16_010425 [XFD38351.1]
GH29
  ABQY16_006915 [XFD38535.1]
  ABQY16_015405 [XFD35468.1]
GH30
  ABQY16_005940 [XFD38527.1]
GH31
  ABQY16_009220 [XFD38147.1]
GH33
  ABQY16_015490 [XFD35481.1]
GH35
  ABQY16_015470 [XFD35477.1]
  ABQY16_009620 [XFD38216.1]
  ABQY16_009215 (GalD) [XFD38146.1]
GH37
  ABQY16_003115 (TreA) [XFD37083.1]
GH39
  ABQY16_020040 [XFD36282.1]
GH43
  ABQY16_009655 [XFD38222.1]
  ABQY16_021095 [XFD36458.1]
GH43+CBM91
  ABQY16_000415 [XFD36617.1]
  ABQY16_020960 [XFD36437.1]
GH51
  ABQY16_006815 [XFD37724.1]
  ABQY16_006560 [XFD37680.1]
GH53
  ABQY16_006930 [XFD37743.1]
  ABQY16_002880 [XFD37048.1]
GH67
  ABQY16_020945 [XFD38706.1]
GH73
  ABQY16_012215 (FlgJ) [XFD34908.1]
GH74
  ABQY16_009205 [XFD38144.1]
GH77
  ABQY16_002035 [XFD36897.1]
GH84
  ABQY16_019515 [XFD36189.1]
GH92
  ABQY16_005960 [XFD37574.1]
  ABQY16_021555 [XFD36531.1]
  ABQY16_015465 [XFD35476.1]
GH94
  ABQY16_020735 [XFD36401.1]
GH95
  ABQY16_010580 [XFD38378.1]
  ABQY16_009225 [XFD38148.1]
GH97
  ABQY16_009265 [XFD38154.1]
  ABQY16_016495 [XFD35650.1]
GH98+CBM35
  ABQY16_004190 [XFD37272.1]
GH103
  ABQY16_021265 [XFD36486.1]
  ABQY16_015015 [XFD35407.1]
  ABQY16_003395 (MltB) [XFD37132.1]
GH108
  ABQY16_008390 [XFD38005.1]
GH113
  ABQY16_017505 [XFD35829.1]
GH115
  ABQY16_020730 [XFD36400.1]
GH121
  ABQY16_009650 [XFD38221.1]
GH125
  ABQY16_015460 [XFD35475.1]
GH144
  ABQY16_010735 [XFD38406.1]
GH146
  ABQY16_009670 [XFD38224.1]
GH186
  ABQY16_021205 [XFD36479.1]
GHnc
  ABQY16_018065 [XFD38673.1]
  ABQY16_001980 [XFD36888.1]
  ABQY16_013280 [XFD38611.1]
GT1
  ABQY16_009430 [XFD38183.1]
  ABQY16_019480 [XFD36184.1]
GT2
  ABQY16_013050 (PgaC) [XFD35055.1]
  ABQY16_018445 [XFD36005.1]
  ABQY16_011445 [XFD34777.1]
  ABQY16_019420 [XFD36173.1]
  ABQY16_017515 [XFD35830.1]
  ABQY16_018890 [XFD36079.1]
  ABQY16_009420 [XFD38181.1]
  ABQY16_017485 (BcsA) [XFD35825.1]
  ABQY16_005645 [XFD37521.1]
  ABQY16_015240 [XFD35444.1]
  ABQY16_017525 [XFD38668.1]
  ABQY16_008825 [XFD38078.1]
  ABQY16_017830 [XFD35889.1]
  ABQY16_003185 (MdoH) [XFD37091.1]
  ABQY16_020190 [XFD36311.1]
GT2+GT2
  ABQY16_012340 [XFD38602.1]
GT2+GTnc
  ABQY16_015585 [XFD35499.1]
GT4
  ABQY16_005320 [XFD37470.1]
  ABQY16_009365 (GumH) [XFD38171.1]
  ABQY16_018575 [XFD36027.1]
  ABQY16_008855 [XFD38084.1]
  ABQY16_008860 [XFD38085.1]
  ABQY16_017240 [XFD35783.1]
GT4+GT4
  ABQY16_017875 [XFD35898.1]
  ABQY16_017895 [XFD35902.1]
GT5
  ABQY16_002020 (GlgA) [XFD36894.1]
GT9
  ABQY16_005485 [XFD37492.1]
GT19
  ABQY16_007480 (LpxB) [XFD37843.1]
GT20
  ABQY16_016095 (OtsA) [XFD35582.1]
GT26
  ABQY16_009390 [XFD38176.1]
GT28
  ABQY16_003975 (MurG) [XFD37233.1]
GT30
  ABQY16_017225 (WaaA) [XFD35780.1]
GT32
  ABQY16_009740 [XFD38236.1]
GT41
  ABQY16_004850 [XFD37390.1]
GT51
  ABQY16_015245 (MtgA) [XFD35445.1]
  ABQY16_016805 [XFD35705.1]
  ABQY16_005790 (PbpC) [XFD37547.1]
  ABQY16_015580 (MrcB) [XFD35498.1]
GT70
  ABQY16_009380 [XFD38174.1]
GT94
  ABQY16_009370 [XFD38172.1]
GT119
  ABQY16_003385 (RodA) [XFD37130.1]
  ABQY16_003970 (FtsW) [XFD37232.1]
GT121
  ABQY16_017235 [XFD35782.1]
  ABQY16_018895 [XFD36080.1]
GT136
  ABQY16_017845 [XFD35892.1]
GTnc
  ABQY16_003745 [XFD37193.1]
  ABQY16_017550 [XFD35835.1]
PL1
  ABQY16_010435 [XFD38352.1]
  ABQY16_017695 [XFD35863.1]
PL4
  ABQY16_017430 [XFD35815.1]
PL9
  ABQY16_021665 [XFD38741.1]
CE4
  ABQY16_001380 (PuuE) [XFD36785.1]
CE4+GH153
  ABQY16_013045 (PgaB) [XFD35054.1]
CE9
  ABQY16_003655 (NagA) [XFD37179.1]
CE11
  ABQY16_004005 (LpxC) [XFD37239.1]
CE12
  ABQY16_000390 [XFD36612.1]
CE20
  ABQY16_009210 [XFD38145.1]
  ABQY16_020950 [XFD36435.1]
CBM48+GH13
  ABQY16_002030 (TreZ) [XFD36896.1]
  ABQY16_016255 (GlgX) [XFD35607.1]
  ABQY16_000460 (GlgB) [XFD36626.1]
  ABQY16_002050 (GlgX) [XFD36900.1]
  ABQY16_002025 [XFD36895.1]
CBM50
  ABQY16_018920 [XFD36085.1]
  ABQY16_019095 [XFD38681.1]
  ABQY16_009000 [XFD38108.1]